Oxidative Phosphorylation in Frankia alni ACN14a ACN14A
Subsystem of EMBL GEMs Frankia alni ACN14a ACN14A, a genome-scale metabolic model of Frankia alni ACN14a ACN14A. It holds 16 reactions and 28 genes.
The model file names no subsystems; reactions are grouped by the subsystem or pathway that their identifiers have in BiGG, VMH, KEGG or MetaCyc, so a group may be only a fragment of its pathway.

1. Cytochrome oxidase bd (ubiquinol-8: 2 protons) (periplasm) (CYTBDpp)
   2 H+ [cytosol] + 0.5 O2 [cytosol] + Ubiquinol-8 [cytosol] => H2O [cytosol] + Ubiquinone-8 [cytosol] + 2 H+ [periplasm]
   Genes: WP_011601849.1 and WP_041938731.1

2. Formate dehydrogenase (quinone-8: 2 protons) (FDH2), EC 1.2.2.1
   Formate [cytosol] + 3 H+ [cytosol] + Ubiquinone-8 [cytosol] => CO2 [cytosol] + Ubiquinol-8 [cytosol] + 2 H+ [extracellular space]
   Genes: WP_041938692.1

3. Glucose dehydrogenase (ubiquinone-8 as acceptor) (periplasm) (GLCDpp)
   Ubiquinone-8 [cytosol] + D-Glucose [periplasm] + H2O [periplasm] => Ubiquinol-8 [cytosol] + D-Gluconate [periplasm] + H+ [periplasm]
   Genes: WP_011602556.1

4. L-Lactate dehydrogenase (ubiquinone) (L_LACD2), EC 1.1.2.3
   L-Lactate + Ubiquinone-8 => Pyruvate + Ubiquinol-8  (cytosol)
   Genes: WP_011604951.1 or WP_011605233.1 or (WP_011604494.1 and WP_011604495.1 and WP_041939331.1)

5. L-Lactate dehydrogenase (menaquinone) (L_LACD3), EC 1.1.2.3
   L-Lactate + Menaquinone 8 => Menaquinol 8 + Pyruvate  (cytosol)
   Genes: WP_011604951.1 or WP_011605233.1 or (WP_011604494.1 and WP_011604495.1 and WP_041939331.1)

6. NADH dehydrogenase (menaquinone-8 & 0 protons) (NADH10)
   H+ + Menaquinone 8 + Nicotinamide adenine dinucleotide - reduced => Menaquinol 8 + Nicotinamide adenine dinucleotide  (cytosol)
   Genes: WP_011602811.1

7. NADH dehydrogenase (ubiquinone-8 ) (NADH5)
   H+ + Nicotinamide adenine dinucleotide - reduced + Ubiquinone-8 => Nicotinamide adenine dinucleotide + Ubiquinol-8  (cytosol)
   Genes: WP_011602811.1 or WP_011607277.1

8. NADH dehydrogenase (demethylmenaquinone-8 & 0 protons) (NADH9)
   2-Demethylmenaquinone 8 + H+ + Nicotinamide adenine dinucleotide - reduced => 2-Demethylmenaquinol 8 + Nicotinamide adenine dinucleotide  (cytosol)
   Genes: WP_011602811.1

9. NADPH Quinone Reductase (Ubiquinone-8) (NADPHQR2)
   H+ + Nicotinamide adenine dinucleotide phosphate - reduced + Ubiquinone-8 => Nicotinamide adenine dinucleotide phosphate + Ubiquinol-8  (cytosol)
   Genes: WP_011607357.1 or WP_011607903.1 or WP_083866802.1

10. NADPH Quinone Reductase (Menaquinone-8) (NADPHQR3)
   H+ + Menaquinone 8 + Nicotinamide adenine dinucleotide phosphate - reduced => Menaquinol 8 + Nicotinamide adenine dinucleotide phosphate  (cytosol)
   Genes: WP_011607903.1

11. NADPH Quinone Reductase (2-Demethylmenaquinone-8) (NADPHQR4)
   2-Demethylmenaquinone 8 + H+ + Nicotinamide adenine dinucleotide phosphate - reduced => 2-Demethylmenaquinol 8 + Nicotinamide adenine dinucleotide phosphate  (cytosol)
   Genes: WP_011607903.1

12. NAD transhydrogenase (NADTRHD), EC 1.6.1.3
   Nicotinamide adenine dinucleotide + Nicotinamide adenine dinucleotide phosphate - reduced => Nicotinamide adenine dinucleotide - reduced + Nicotinamide adenine dinucleotide phosphate  (cytosol)
   Genes: WP_041941053.1

13. QRr
   H+ + Nicotinamide adenine dinucleotide phosphate - reduced + Ubiquinone => Nicotinamide adenine dinucleotide phosphate + Ubiquinol  (cytosol)
   Genes: WP_083866956.1

14. Thioredoxin reductase (NADPH) (TRDR), EC 1.8.1.9
   H+ + Nicotinamide adenine dinucleotide phosphate - reduced + Oxidized thioredoxin => Nicotinamide adenine dinucleotide phosphate + Reduced thioredoxin  (cytosol)
   Genes: WP_041940001.1 or WP_041940162.1 or WP_041940309.1 or WP_041941010.1 or WP_050997008.1

15. CYO1a
   2 H+ [cytosol] + 2 Ferricytochrome c [cytosol] + Ubiquinol [cytosol] => 2 H+ [extracellular space] + 2 Ferrocytochrome c C42H53FeN8O6S2 [cytosol] + Ubiquinone [cytosol]
   Genes: WP_011606217.1 and WP_041939638.1 and WP_041940874.1

16. CYO1b
   0.5 O2 + 2 Ferrocytochrome c C42H53FeN8O6S2 => H2O + 2 Ferricytochrome c  (cytosol)
   Genes: WP_011606230.1 and WP_041939639.1 and WP_041939642.1 and WP_041940779.1